Phenylalanine, tyrosine and tryptophan biosynthesis - Fusobacterium necrophorum subsp. funduliforme
KEGG pathway fnf00400
Organism: Fusobacterium necrophorum subsp. funduliforme (Prokaryotes > Bacteria > Fusobacteriota > Fusobacterium)
Genes are placed on KEGG's reference pathway by orthology. The organism may not use every step.
Class: Metabolism > Amino acid metabolism

Shikimate pathway, phosphoenolpyruvate + erythrose-4P => chorismate (module M00022, partly present):
(1) Phosphoenolpyruvate + D-Erythrose 4-phosphate => 2-Dehydro-3-deoxy-D-arabino-heptonate 7-phosphate. Phosphoenolpyruvate + D-Erythrose 4-phosphate + H2O <=> 2-Dehydro-3-deoxy-D-arabino-heptonate 7-phosphate + Orthophosphate (R01826, EC 2.5.1.54). Catalysed by 3-deoxy-7-phosphoheptulonate synthase: aroF (BSQ88_00170).
(2) 2-Dehydro-3-deoxy-D-arabino-heptonate 7-phosphate => 3-Dehydroquinate. Reaction R03083. No gene is listed for this step.
(3) 3-Dehydroquinate <=> 3-Dehydroshikimate. 3-Dehydroquinate <=> 3-Dehydroshikimate + H2O (R03084, EC 4.2.1.10). Catalysed by 3-dehydroquinate dehydratase II: BSQ88_04205.
(4) 3-Dehydroshikimate <=> Shikimate. Reaction R02413. No gene is listed for this step.
(5) Shikimate => Shikimate 3-phosphate. ATP + Shikimate <=> ADP + Shikimate 3-phosphate (R02412, EC 2.7.1.71). Catalysed by shikimate kinase: BSQ88_04730.
(6) Shikimate 3-phosphate <=> 5-O-(1-Carboxyvinyl)-3-phosphoshikimate. Phosphoenolpyruvate + Shikimate 3-phosphate <=> Orthophosphate + 5-O-(1-Carboxyvinyl)-3-phosphoshikimate (R03460, EC 2.5.1.19). Catalysed by 3-phosphoshikimate 1-carboxyvinyltransferase: aroA (BSQ88_04225).
(7) 5-O-(1-Carboxyvinyl)-3-phosphoshikimate => Chorismate. 5-O-(1-Carboxyvinyl)-3-phosphoshikimate <=> Chorismate + Orthophosphate (R01714, EC 4.2.3.5). Catalysed by chorismate synthase: BSQ88_04220.

Further reactions:
Chorismate <=> Prephenate (R01715, EC 5.4.99.5). Catalysed by chorismate mutase: BSQ88_04215; chorismate mutase: BSQ88_08335.
Phenylpyruvate <=> L-Phenylalanine. L-Phenylalanine + 2-Oxoglutarate <=> Phenylpyruvate + L-Glutamate (R00694, EC 2.6.1.1). Catalysed by aspartate aminotransferase: BSQ88_03345.
3-(4-Hydroxyphenyl)pyruvate <=> L-Tyrosine. L-Tyrosine + 2-Oxoglutarate <=> 3-(4-Hydroxyphenyl)pyruvate + L-Glutamate (R00734, EC 2.6.1.1). Catalysed by aspartate aminotransferase: BSQ88_03345.
